# RNA biosynthesis > RNA polymerase II-dependent transcription > transcription co-activation > MEDIATOR complex > head module > component MED18

Organism: Eragrostis curvula
Source: MapMan bin assignment (PLAZA 5.0)

Genes assigned to this bin (1):
- EJB05_24671

Identifier: 15.3.4.4.1.5
Parent bin: RNA biosynthesis > RNA polymerase II-dependent transcription > transcription co-activation > MEDIATOR complex > head module
